EMBL GEMs Methylophaga lonarensis MPL: Glycerophospholipid metabolism
Organism: Methylophaga lonarensis MPL
126 reactions and 16 genes.
The model file names no subsystems; reactions are grouped by the subsystem or pathway that their identifiers have in BiGG, VMH, KEGG or MetaCyc, so a group may be only a fragment of its pathway.

- Dodecanoyl-ACP (n-C12:0ACP) + H+ + Phosphate -> Acyl carrier protein + Dodecanoly-phosphate (n-C12:0) in the cytosol. Acyl-(acyl carrier protein):phosphate acyltransferase (C12:0), encoded by WP_083859217.1 or (WP_009726545.1 and WP_083859217.1).
- Dodecanoly-phosphate (n-C12:0) + Glycerol 3-phosphate -> 1-dodecanoyl-sn-glycerol 3-phosphate + H+ + Phosphate in the cytosol. Acyl-phosphate:glycerol-3-phosphate acyltransferase (C12:0), encoded by WP_009725416.1.
- 1-dodecanoyl-sn-glycerol 3-phosphate + Dodecanoyl-ACP (n-C12:0ACP) -> Acyl carrier protein + 1,2-didodecanoyl-sn-glycerol 3-phosphate in the cytosol. 1-tetradecanoyl-sn-glycerol 3-phosphate O-acyltransferase (n-C12:0) (EC 2.3.1.51), encoded by WP_009726821.1.
- CTP + H+ + 1,2-didodecanoyl-sn-glycerol 3-phosphate -> CDP-1,2-didodecanoylglycerol + Diphosphate in the cytosol. CDP-diacylglycerol synthetase (n-C12:0) (EC 2.7.7.41), encoded by WP_009725334.1.
- CDP-1,2-didodecanoylglycerol + Glycerol 3-phosphate -> CMP + H+ + Phosphatidylglycerophosphate (didodecanoyl, n-C12:0) in the cytosol. Phosphatidylglycerol synthase (n-C12:0) (EC 2.7.8.5), encoded by WP_009726627.1 or WP_009726704.1.
- H2O + Phosphatidylglycerophosphate (didodecanoyl, n-C12:0) -> Phosphatidylglycerol (didodecanoyl, n-C12:0) + Phosphate in the cytosol. Phosphatidylglycerol phosphate phosphatase (n-C14:0) (EC 3.1.3.27), encoded by WP_009726100.1.
- CDP-1,2-didodecanoylglycerol + L-Serine -> CMP + H+ + Phosphatidylserine (didodecanoyl, n-C12:0) in the cytosol. Phosphatidylserine syntase (n-C12:0) (EC 2.7.8.8), encoded by WP_009726051.1.
- H+ + Phosphatidylserine (didodecanoyl, n-C12:0) -> CO2 + Phosphatidylethanolamine (didodecanoyl, n-C12:0) in the cytosol. Phosphatidylserine decarboxylase (n-C12:0) (EC 4.1.1.65), encoded by WP_009727499.1.
- H2O + 1,2-didodecanoyl-sn-glycerol 3-phosphate -> 1,2-Diacyl-sn-glycerol (didodecanoyl, n-C12:0) + Phosphate in the cytosol. Phosphatidate phosphatase (n-C12:0), no gene assigned.
- 1,2-Diacyl-sn-glycerol (didodecanoyl, n-C12:0) + ATP -> ADP + H+ + 1,2-didodecanoyl-sn-glycerol 3-phosphate in the cytosol. Diacylglycerol kinase (n-C12:0), encoded by WP_009725205.1.
- H+ + Myristoyl-ACP (n-C14:0ACP) + Phosphate -> Acyl carrier protein + Tetradecanoyl-phosphate (n-C14:0) in the cytosol. Acyl-(acyl carrier protein):phosphate acyltransferase (C14:0), encoded by WP_083859217.1 or (WP_009726545.1 and WP_083859217.1).
- Glycerol 3-phosphate + Tetradecanoyl-phosphate (n-C14:0) -> 1-tetradecanoyl-sn-glycerol 3-phosphate + H+ + Phosphate in the cytosol. Acyl-phosphate:glycerol-3-phosphate acyltransferase (C14:0), encoded by WP_009725416.1.
- 1-tetradecanoyl-sn-glycerol 3-phosphate + Myristoyl-ACP (n-C14:0ACP) -> Acyl carrier protein + 1,2-ditetradecanoyl-sn-glycerol 3-phosphate in the cytosol. 1-tetradecanoyl-sn-glycerol 3-phosphate O-acyltransferase (n-C14:0) (EC 2.3.1.51), encoded by WP_009726821.1.
- CTP + H+ + 1,2-ditetradecanoyl-sn-glycerol 3-phosphate -> CDP-1,2-ditetradecanoylglycerol + Diphosphate in the cytosol. CDP-diacylglycerol synthetase (n-C14:0) (EC 2.7.7.41), encoded by WP_009725334.1.
- CDP-1,2-ditetradecanoylglycerol + Glycerol 3-phosphate -> CMP + H+ + Phosphatidylglycerophosphate (ditetradecanoyl, n-C14:0) in the cytosol. Phosphatidylglycerol synthase (n-C14:0), encoded by WP_009726627.1 or WP_009726704.1.
- H2O + Phosphatidylglycerophosphate (ditetradecanoyl, n-C14:0) -> Phosphatidylglycerol (ditetradecanoyl, n-C14:0) + Phosphate in the cytosol. Phosphatidylglycerol phosphate phosphatase (n-C14:0), encoded by WP_009726100.1.
- CDP-1,2-ditetradecanoylglycerol + L-Serine -> CMP + H+ + Phosphatidylserine (ditetradecanoyl, n-C14:0) in the cytosol. Phosphatidylserine syntase (n-C14:0), no gene assigned.
- H+ + Phosphatidylserine (ditetradecanoyl, n-C14:0) -> CO2 + Phosphatidylethanolamine (ditetradecanoyl, n-C14:0) in the cytosol. Phosphatidylserine decarboxylase (n-C14:0), encoded by WP_009727499.1.
- H2O + 1,2-ditetradecanoyl-sn-glycerol 3-phosphate -> 1,2-Diacyl-sn-glycerol (ditetradecanoyl, n-C14:0) + Phosphate in the cytosol. Phosphatidate phosphatase (n-C14:0), no gene assigned.
- 1,2-Diacyl-sn-glycerol (ditetradecanoyl, n-C14:0) + ATP -> ADP + H+ + 1,2-ditetradecanoyl-sn-glycerol 3-phosphate in the cytosol. Diacylglycerol kinase (n-C14:0), encoded by WP_009725205.1.
- H2O + Tetradecanoyl-phosphate (n-C14:0) -> 2 H+ + Phosphate + Tetradecanoate (n-C14:0) in the cytosol. Acylphosphatase (C14:0), encoded by WP_009725688.1.
- H+ + Phosphate + Cis-tetradec-7-enoyl-[acyl-carrier protein] (n-C14:1) -> Acyl carrier protein + Tetradecanoyl-phosphate (n-C14:1) in the cytosol. Acyl-(acyl carrier protein):phosphate acyltransferase (C14:1), encoded by WP_083859217.1 or (WP_009726545.1 and WP_083859217.1).
- Glycerol 3-phosphate + Tetradecanoyl-phosphate (n-C14:1) -> 1-tetradec-7-enoyl-sn-glycerol 3-phosphate + H+ + Phosphate in the cytosol. Acyl-phosphate:glycerol-3-phosphate acyltransferase (C14:1), encoded by WP_009725416.1.
- 1-tetradec-7-enoyl-sn-glycerol 3-phosphate + Cis-tetradec-7-enoyl-[acyl-carrier protein] (n-C14:1) -> Acyl carrier protein + 1,2-ditetradec-7-enoyl-sn-glycerol 3-phosphate in the cytosol. 1-tetradec-7-enoyl-sn-glycerol 3-phosphate O-acyltransferase (n-C14:1) (EC 2.3.1.51), encoded by WP_009726821.1.
- CTP + H+ + 1,2-ditetradec-7-enoyl-sn-glycerol 3-phosphate -> CDP-1,2-ditetradec-7-enoylglycerol + Diphosphate in the cytosol. CDP-diacylglycerol synthetase (n-C14:1) (EC 2.7.7.41), encoded by WP_009725334.1.
- CDP-1,2-ditetradec-7-enoylglycerol + Glycerol 3-phosphate -> CMP + H+ + Phosphatidylglycerophosphate (ditetradec-7-enoyl, n-C14:1) in the cytosol. Phosphatidylglycerol synthase (n-C14:1), encoded by WP_009726627.1 or WP_009726704.1.
- H2O + Phosphatidylglycerophosphate (ditetradec-7-enoyl, n-C14:1) -> Phosphatidylglycerol (ditetradec-7-enoyl, n-C14:1) + Phosphate in the cytosol. Phosphatidylglycerol phosphate phosphatase (n-C14:1), encoded by WP_009726100.1.
- CDP-1,2-ditetradec-7-enoylglycerol + L-Serine -> CMP + H+ + Phosphatidylserine (ditetradec-7-enoyl, n-C14:1) in the cytosol. Phosphatidylserine syntase (n-C14:1), no gene assigned.
- H+ + Phosphatidylserine (ditetradec-7-enoyl, n-C14:1) -> CO2 + Phosphatidylethanolamine (ditetradec-7-enoyl, n-C14:1) in the cytosol. Phosphatidylserine decarboxylase (n-C14:1), encoded by WP_009727499.1.
- H2O + 1,2-ditetradec-7-enoyl-sn-glycerol 3-phosphate -> 1,2-Diacyl-sn-glycerol (ditetradec-7-enoyl, n-C14:1) + Phosphate in the cytosol. Phosphatidate phosphatase (n-C14:1), no gene assigned.
- 1,2-Diacyl-sn-glycerol (ditetradec-7-enoyl, n-C14:1) + ATP -> ADP + H+ + 1,2-ditetradec-7-enoyl-sn-glycerol 3-phosphate in the cytosol. Diacylglycerol kinase (n-C14:1), encoded by WP_009725205.1.
- H+ + Palmitoyl-ACP (n-C16:0ACP) + Phosphate -> Acyl carrier protein + Hexadecanoyl-phosphate (n-C16:0) in the cytosol. Acyl-(acyl carrier protein):phosphate acyltransferase (C16:0), encoded by WP_083859217.1 or (WP_009726545.1 and WP_083859217.1).
- Glycerol 3-phosphate + Hexadecanoyl-phosphate (n-C16:0) -> 1-hexadecanoyl-sn-glycerol 3-phosphate + H+ + Phosphate in the cytosol. Acyl-phosphate:glycerol-3-phosphate acyltransferase (C16:0), encoded by WP_009725416.1.
- 1-hexadecanoyl-sn-glycerol 3-phosphate + Palmitoyl-ACP (n-C16:0ACP) -> Acyl carrier protein + 1,2-dihexadecanoyl-sn-glycerol 3-phosphate in the cytosol. 1-hexadecanoyl-sn-glycerol 3-phosphate O-acyltransferase (n-C16:0) (EC 2.3.1.51), encoded by WP_009725176.1 or WP_009726821.1.
- CTP + H+ + 1,2-dihexadecanoyl-sn-glycerol 3-phosphate -> CDP-1,2-dihexadecanoylglycerol + Diphosphate in the cytosol. CDP-diacylglycerol synthetase (n-C16:0) (EC 2.7.7.41), encoded by WP_009725334.1.
- CDP-1,2-dihexadecanoylglycerol + Glycerol 3-phosphate -> CMP + H+ + Phosphatidylglycerophosphate (dihexadecanoyl, n-C16:0) in the cytosol. Phosphatidylglycerol synthase (n-C16:0) (EC 2.7.8.5), encoded by WP_009726627.1 or WP_009726704.1.
- H2O + Phosphatidylglycerophosphate (dihexadecanoyl, n-C16:0) -> Phosphatidylglycerol (dihexadecanoyl, n-C16:0) + Phosphate in the cytosol. Phosphatidylglycerol phosphate phosphatase (n-C16:0) (EC 3.1.3.27), encoded by WP_009726100.1.
- CDP-1,2-dihexadecanoylglycerol + L-Serine -> CMP + H+ + Phosphatidylserine (dihexadecanoyl, n-C16:0) in the cytosol. Phosphatidylserine syntase (n-C16:0) (EC 2.7.8.8), encoded by WP_009726051.1.
- H+ + Phosphatidylserine (dihexadecanoyl, n-C16:0) -> CO2 + Phosphatidylethanolamine (dihexadecanoyl, n-C16:0) in the cytosol. Phosphatidylserine decarboxylase (n-C16:0) (EC 4.1.1.65), encoded by WP_009727499.1.
- H2O + 1,2-dihexadecanoyl-sn-glycerol 3-phosphate -> 1,2-Diacyl-sn-glycerol (dihexadecanoyl, n-C16:0) + Phosphate in the cytosol. Phosphatidate phosphatase (n-C16:0) (EC 3.1.3.4), no gene assigned.
- 1,2-Diacyl-sn-glycerol (dihexadecanoyl, n-C16:0) + ATP -> ADP + H+ + 1,2-dihexadecanoyl-sn-glycerol 3-phosphate in the cytosol. Diacylglycerol kinase (n-C16:0) (EC 2.7.1.107), encoded by WP_009725205.1.
- H2O + Hexadecanoyl-phosphate (n-C16:0) -> 2 H+ + Hexadecanoate (n-C16:0) + Phosphate in the cytosol. Acylphosphatase (C16:0), encoded by WP_009725688.1.
- H+ + Cis-hexadec-9-enoyl-[acyl-carrier protein] (n-C16:1) + Phosphate -> Acyl carrier protein + Hexadecanoyl-phosphate (n-C16:1) in the cytosol. Acyl-(acyl carrier protein):phosphate acyltransferase (C16:1), encoded by WP_083859217.1 or (WP_009726545.1 and WP_083859217.1).
- Glycerol 3-phosphate + Hexadecanoyl-phosphate (n-C16:1) -> 1-hexadec-9-enoyl-sn-glycerol 3-phosphate + H+ + Phosphate in the cytosol. Acyl-phosphate:glycerol-3-phosphate acyltransferase (C16:1), encoded by WP_009725416.1.
- 1-hexadec-9-enoyl-sn-glycerol 3-phosphate + Cis-hexadec-9-enoyl-[acyl-carrier protein] (n-C16:1) -> Acyl carrier protein + 1,2-dihexadec-9-enoyl-sn-glycerol 3-phosphate in the cytosol. 1-hexadec-7-enoyl-sn-glycerol 3-phosphate O-acyltransferase (n-C16:1) (EC 2.3.1.51), encoded by WP_009725176.1 or WP_009726821.1.
- CTP + H+ + 1,2-dihexadec-9-enoyl-sn-glycerol 3-phosphate -> CDP-1,2-dihexadec-9-enoylglycerol + Diphosphate in the cytosol. CDP-diacylglycerol synthetase (n-C16:1) (EC 2.7.7.41), encoded by WP_009725334.1.
- CDP-1,2-dihexadec-9-enoylglycerol + Glycerol 3-phosphate -> CMP + H+ + Phosphatidylglycerophosphate (dihexadec-9-enoyl, n-C16:1) in the cytosol. Phosphatidylglycerol synthase (n-C16:1) (EC 2.7.8.5), encoded by WP_009726627.1 or WP_009726704.1.
- H2O + Phosphatidylglycerophosphate (dihexadec-9-enoyl, n-C16:1) -> Phosphatidylglycerol (dihexadec-9-enoyl, n-C16:1) + Phosphate in the cytosol. Phosphatidylglycerol phosphate phosphatase (n-C16:1) (EC 3.1.3.27), encoded by WP_009726100.1.
- CDP-1,2-dihexadec-9-enoylglycerol + L-Serine -> CMP + H+ + Phosphatidylserine (dihexadec-9-enoyl, n-C16:1) in the cytosol. Phosphatidylserine syntase (n-C16:1) (EC 2.7.8.8), encoded by WP_009726051.1.
- H+ + Phosphatidylserine (dihexadec-9-enoyl, n-C16:1) -> CO2 + Phosphatidylethanolamine (dihexadec-9enoyl, n-C16:1) in the cytosol. Phosphatidylserine decarboxylase (n-C16:1) (EC 4.1.1.65), encoded by WP_009727499.1.
- H2O + 1,2-dihexadec-9-enoyl-sn-glycerol 3-phosphate -> 1,2-Diacyl-sn-glycerol (dihexadec-9-enoyl, n-C16:1) + Phosphate in the cytosol. Phosphatidate phosphatase (n-C16:1), no gene assigned.
- 1,2-Diacyl-sn-glycerol (dihexadec-9-enoyl, n-C16:1) + ATP -> ADP + H+ + 1,2-dihexadec-9-enoyl-sn-glycerol 3-phosphate in the cytosol. Diacylglycerol kinase (n-C16:1), encoded by WP_009725205.1.
- H2O + Hexadecanoyl-phosphate (n-C16:1) -> 2 H+ + Hexadecenoate (n-C16:1) + Phosphate in the cytosol. Acylphosphatase (C16:1), encoded by WP_009725688.1.
- H+ + Octadecanoyl-ACP (n-C18:0ACP) + Phosphate -> Acyl carrier protein + Octadecanoyl-phosphate (n-C18:0) in the cytosol. Acyl-(acyl carrier protein):phosphate acyltransferase (C18:0), encoded by WP_083859217.1 or (WP_009726545.1 and WP_083859217.1).
- Glycerol 3-phosphate + Octadecanoyl-phosphate (n-C18:0) -> 1-octadecanoyl-sn-glycerol 3-phosphate + H+ + Phosphate in the cytosol. Acyl-phosphate:glycerol-3-phosphate acyltransferase (C18:0), encoded by WP_009725416.1.
- 1-octadecanoyl-sn-glycerol 3-phosphate + Octadecanoyl-ACP (n-C18:0ACP) -> Acyl carrier protein + 1,2-dioctadecanoyl-sn-glycerol 3-phosphate in the cytosol. 1-octadecanoyl-sn-glycerol 3-phosphate O-acyltransferase (n-C18:0) (EC 2.3.1.51), encoded by WP_009725176.1 or WP_009726821.1.
- CTP + H+ + 1,2-dioctadecanoyl-sn-glycerol 3-phosphate -> CDP-1,2-dioctadecanoylglycerol + Diphosphate in the cytosol. CDP-diacylglycerol synthetase (n-C18:0) (EC 2.7.7.41), encoded by WP_009725334.1.
- CDP-1,2-dioctadecanoylglycerol + Glycerol 3-phosphate -> CMP + H+ + Phosphatidylglycerophosphate (dioctadecanoyl, n-C18:0) in the cytosol. Phosphatidylglycerol synthase (n-C18:0) (EC 2.7.8.5), encoded by WP_009726627.1 or WP_009726704.1.
- H2O + Phosphatidylglycerophosphate (dioctadecanoyl, n-C18:0) -> Phosphatidylglycerol (dioctadecanoyl, n-C18:0) + Phosphate in the cytosol. Phosphatidylglycerol phosphate phosphatase (n-C18:0) (EC 3.1.3.27), encoded by WP_009726100.1.
- CDP-1,2-dioctadecanoylglycerol + L-Serine -> CMP + H+ + Phosphatidylserine (dioctadecanoyl, n-C18:0) in the cytosol. Phosphatidylserine syntase (n-C18:0) (EC 2.7.8.8), encoded by WP_009726051.1.
- H+ + Phosphatidylserine (dioctadecanoyl, n-C18:0) -> CO2 + Phosphatidylethanolamine (dioctadecanoyl, n-C18:0) in the cytosol. Phosphatidylserine decarboxylase (n-C18:0) (EC 4.1.1.65), encoded by WP_009727499.1.
- H2O + 1,2-dioctadecanoyl-sn-glycerol 3-phosphate -> 1,2-Diacyl-sn-glycerol (dioctadecanoyl, n-C18:0) + Phosphate in the cytosol. Phosphatidate phosphatase (n-C18:0), no gene assigned.
- 1,2-Diacyl-sn-glycerol (dioctadecanoyl, n-C18:0) + ATP -> ADP + H+ + 1,2-dioctadecanoyl-sn-glycerol 3-phosphate in the cytosol. Diacylglycerol kinase (n-C18:0), encoded by WP_009725205.1.
- H2O + Octadecanoyl-phosphate (n-C18:0) -> 2 H+ + Octadecanoate (n-C18:0) + Phosphate in the cytosol. Acylphosphatase (C18:0), encoded by WP_009725688.1.
- H+ + Cis-octadec-11-enoyl-[acyl-carrier protein] (n-C18:1) + Phosphate -> Acyl carrier protein + Octadecanoyl-phosphate (n-C18:1) in the cytosol. Acyl-(acyl carrier protein):phosphate acyltransferase (C18:1), encoded by WP_083859217.1 or (WP_009726545.1 and WP_083859217.1).
- Glycerol 3-phosphate + Octadecanoyl-phosphate (n-C18:1) -> 1-octadec-11-enoyl-sn-glycerol 3-phosphate + H+ + Phosphate in the cytosol. Acyl-phosphate:glycerol-3-phosphate acyltransferase (C18:1), encoded by WP_009725416.1.
- 1-octadec-11-enoyl-sn-glycerol 3-phosphate + Cis-octadec-11-enoyl-[acyl-carrier protein] (n-C18:1) -> Acyl carrier protein + 1,2-dioctadec-11-enoyl-sn-glycerol 3-phosphate in the cytosol. 1-octadec-7-enoyl-sn-glycerol 3-phosphate O-acyltransferase (n-C18:1) (EC 2.3.1.51), encoded by WP_009725176.1 or WP_009726821.1.
- CTP + H+ + 1,2-dioctadec-11-enoyl-sn-glycerol 3-phosphate -> CDP-1,2-dioctadec-11-enoylglycerol + Diphosphate in the cytosol. CDP-diacylglycerol synthetase (n-C18:1) (EC 2.7.7.41), encoded by WP_009725334.1.
- CDP-1,2-dioctadec-11-enoylglycerol + Glycerol 3-phosphate -> CMP + H+ + Phosphatidylglycerophosphate (dioctadec-11-enoyl, n-C18:1) in the cytosol. Phosphatidylglycerol synthase (n-C18:1) (EC 2.7.8.5), encoded by WP_009726627.1 or WP_009726704.1.
- H2O + Phosphatidylglycerophosphate (dioctadec-11-enoyl, n-C18:1) -> Phosphatidylglycerol (dioctadec-11-enoyl, n-C18:1) + Phosphate in the cytosol. Phosphatidylglycerol phosphate phosphatase (n-C18:1) (EC 3.1.3.27), encoded by WP_009726100.1.
- CDP-1,2-dioctadec-11-enoylglycerol + L-Serine -> CMP + H+ + Phosphatidylserine (dioctadec-11-enoyl, n-C18:1) in the cytosol. Phosphatidylserine syntase (n-C18:1) (EC 2.7.8.8), encoded by WP_009726051.1.
- H+ + Phosphatidylserine (dioctadec-11-enoyl, n-C18:1) -> CO2 + Phosphatidylethanolamine (dioctadec-11-enoyl, n-C18:1) in the cytosol. Phosphatidylserine decarboxylase (n-C18:1) (EC 4.1.1.65), encoded by WP_009727499.1.
- H2O + 1,2-dioctadec-11-enoyl-sn-glycerol 3-phosphate -> 1,2-Diacyl-sn-glycerol (dioctadec-11-enoyl, n-C18:1) + Phosphate in the cytosol. Phosphatidate phosphatase (n-C18:1), no gene assigned.
- 1,2-Diacyl-sn-glycerol (dioctadec-11-enoyl, n-C18:1) + ATP -> ADP + H+ + 1,2-dioctadec-11-enoyl-sn-glycerol 3-phosphate in the cytosol. Diacylglycerol kinase (n-C18:1), encoded by WP_009725205.1.
- H2O + Octadecanoyl-phosphate (n-C18:1) -> 2 H+ + Octadecenoate (n-C18:1) + Phosphate in the cytosol. Acylphosphatase (C18:1), encoded by WP_009725688.1.
- Dihydroxyacetone phosphate + H+ + NADPH -> Glycerol 3-phosphate + NADP+ in the cytosol. Glycerol-3-phosphate dehydrogenase (NADP) (EC 1.1.1.94), encoded by WP_009726857.1.
- H2O + Phosphatidylglycerophosphate (didodecanoyl, n-C12:0) -> Phosphatidylglycerol (didodecanoyl, n-C12:0) + Phosphate in the periplasm. Phosphatidylglycerol phosphate phosphatase (periplasm, n-C14:0) (EC 3.1.3.27), encoded by WP_009726100.1.
- H2O + Phosphatidylglycerol (didodecanoyl, n-C12:0) -> 1-Acyl-sn-glycero-3-phosphoglycerol (n-C12:0) + Dodecanoate (n-C12:0) + H+ in the periplasm. Phospholipase A2 (phosphatidylglycerol, n-C12:0) (periplasm), encoded by WP_009727358.1.
- 1-Acyl-sn-glycero-3-phosphoglycerol (n-C12:0) + H2O -> Dodecanoate (n-C12:0) + Glycerophosphoglycerol + H+ in the periplasm. Lysophospholipase L1 (2-acylglycerophosphoglycerol, n-C12:0) (periplasm), encoded by WP_009726505.1.
- Glycerophosphoglycerol + H2O -> Glycerol + Glycerol 3-phosphate + H+ in the periplasm. Glycerophosphodiester phosphodiesterase (Glycerophosphoglycerol) (EC 3.1.4.46), no gene assigned.
- H2O + Phosphatidylglycerophosphate (ditetradecanoyl, n-C14:0) -> Phosphatidylglycerol (ditetradecanoyl, n-C14:0) + Phosphate in the periplasm. Phosphatidylglycerol phosphate phosphatase (periplasm, n-C14:0), encoded by WP_009726100.1.
- H2O + Phosphatidylglycerol (ditetradecanoyl, n-C14:0) -> 1-Acyl-sn-glycero-3-phosphoglycerol (n-C14:0) + H+ + Tetradecanoate (n-C14:0) in the periplasm. Phospholipase A2 (phosphatidylglycerol, n-C14:0) (periplasm), encoded by WP_009727358.1.
- 1-Acyl-sn-glycero-3-phosphoglycerol (n-C14:0) + H2O -> Glycerophosphoglycerol + H+ + Tetradecanoate (n-C14:0) in the periplasm. Lysophospholipase L1 (2-acylglycerophosphoglycerol, n-C14:0) (periplasm), encoded by WP_009726505.1.
- H2O + Phosphatidylglycerophosphate (ditetradec-7-enoyl, n-C14:1) -> Phosphatidylglycerol (ditetradec-7-enoyl, n-C14:1) + Phosphate in the periplasm. Phosphatidylglycerol phosphate phosphatase (periplasm, n-C14:1), encoded by WP_009726100.1.
- H2O + Phosphatidylglycerol (ditetradec-7-enoyl, n-C14:1) -> 1-Acyl-sn-glycero-3-phosphoglycerol (n-C14:1) + H+ + Tetradecenoate (n-C14:1) in the periplasm. Phospholipase A2 (phosphatidylglycerol, n-C14:1) (periplasm), encoded by WP_009727358.1.
- 1-Acyl-sn-glycero-3-phosphoglycerol (n-C14:1) + H2O -> Glycerophosphoglycerol + H+ + Tetradecenoate (n-C14:1) in the periplasm. Lysophospholipase L1 (2-acylglycerophosphoglycerol, n-C14:1) (periplasm), encoded by WP_009726505.1.
- H2O + Phosphatidylglycerophosphate (dihexadecanoyl, n-C16:0) -> Phosphatidylglycerol (dihexadecanoyl, n-C16:0) + Phosphate in the periplasm. Phosphatidylglycerol phosphate phosphatase (periplasm, n-C16:0) (EC 3.1.3.27), encoded by WP_009726100.1.
- H2O + Phosphatidylglycerol (dihexadecanoyl, n-C16:0) -> 1-Acyl-sn-glycero-3-phosphoglycerol (n-C16:0) + H+ + Hexadecanoate (n-C16:0) in the periplasm. Phospholipase A2 (phosphatidylglycerol, n-C16:0) (periplasm), encoded by WP_009727358.1.
- 1-Acyl-sn-glycero-3-phosphoglycerol (n-C16:0) + H2O -> Glycerophosphoglycerol + H+ + Hexadecanoate (n-C16:0) in the periplasm. Lysophospholipase L1 (2-acylglycerophosphoglycerol, n-C16:0) (periplasm), encoded by WP_009726505.1.
- H2O + Phosphatidylglycerophosphate (dihexadec-9-enoyl, n-C16:1) -> Phosphatidylglycerol (dihexadec-9-enoyl, n-C16:1) + Phosphate in the periplasm. Phosphatidylglycerol phosphate phosphatase (periplasm, n-C16:1) (EC 3.1.3.27), encoded by WP_009726100.1.
- H2O + Phosphatidylglycerol (dihexadec-9-enoyl, n-C16:1) -> 1-Acyl-sn-glycero-3-phosphoglycerol (n-C16:1) + H+ + Hexadecenoate (n-C16:1) in the periplasm. Phospholipase A2 (phosphatidylglycerol, n-C16:1) (periplasm), encoded by WP_009727358.1.
- 1-Acyl-sn-glycero-3-phosphoglycerol (n-C16:1) + H2O -> Glycerophosphoglycerol + H+ + Hexadecenoate (n-C16:1) in the periplasm. Lysophospholipase L1 (2-acylglycerophosphoglycerol, n-C16:1) (periplasm), encoded by WP_009726505.1.
- H2O + Phosphatidylglycerophosphate (dioctadecanoyl, n-C18:0) -> Phosphatidylglycerol (dioctadecanoyl, n-C18:0) + Phosphate in the periplasm. Phosphatidylglycerol phosphate phosphatase (periplasm, n-C18:0) (EC 3.1.3.27), encoded by WP_009726100.1.
- H2O + Phosphatidylglycerol (dioctadecanoyl, n-C18:0) -> 1-Acyl-sn-glycero-3-phosphoglycerol (n-C18:0) + H+ + Octadecanoate (n-C18:0) in the periplasm. Phospholipase A2 (phosphatidylglycerol, n-C18:0) (periplasm), encoded by WP_009727358.1.
- 1-Acyl-sn-glycero-3-phosphoglycerol (n-C18:0) + H2O -> Glycerophosphoglycerol + H+ + Octadecanoate (n-C18:0) in the periplasm. Lysophospholipase L1 (2-acylglycerophosphoglycerol, n-C18:0) (periplasm), encoded by WP_009726505.1.
- H2O + Phosphatidylglycerophosphate (dioctadec-11-enoyl, n-C18:1) -> Phosphatidylglycerol (dioctadec-11-enoyl, n-C18:1) + Phosphate in the periplasm. Phosphatidylglycerol phosphate phosphatase (periplasm, n-C18:1) (EC 3.1.3.27), encoded by WP_009726100.1.
- H2O + Phosphatidylglycerol (dioctadec-11-enoyl, n-C18:1) -> 1-Acyl-sn-glycero-3-phosphoglycerol (n-C18:1) + H+ + Octadecenoate (n-C18:1) in the periplasm. Phospholipase A2 (phosphatidylglycerol, n-C18:1) (periplasm), encoded by WP_009727358.1.
- 1-Acyl-sn-glycero-3-phosphoglycerol (n-C18:1) + H2O -> Glycerophosphoglycerol + H+ + Octadecenoate (n-C18:1) in the periplasm. Lysophospholipase L1 (2-acylglycerophosphoglycerol, n-C18:1) (periplasm), encoded by WP_009726505.1.
- H2O + 1,2-didodecanoyl-sn-glycerol 3-phosphate -> 1-dodecanoyl-sn-glycerol 3-phosphate + Dodecanoate (n-C12:0) + H+ in the periplasm. Phospholipase A2 (phosphatidate, n-C12:0) (periplasm) (EC 3.1.1.4), encoded by WP_009727358.1.
- 1-dodecanoyl-sn-glycerol 3-phosphate + H2O -> Dodecanoate (n-C12:0) + Glycerol 3-phosphate + H+ in the periplasm. Lysophospholipase L1 (2-acylglycerophosphotidate, n-C12:0) (periplasm) (EC 3.1.1.5), encoded by WP_009726505.1.
- H2O + 1,2-ditetradecanoyl-sn-glycerol 3-phosphate -> 1-tetradecanoyl-sn-glycerol 3-phosphate + H+ + Tetradecanoate (n-C14:0) in the periplasm. Phospholipase A2 (phosphatidate, n-C14:0) (periplasm) (EC 3.1.1.4), encoded by WP_009727358.1.
- 1-tetradecanoyl-sn-glycerol 3-phosphate + H2O -> Glycerol 3-phosphate + H+ + Tetradecanoate (n-C14:0) in the periplasm. Lysophospholipase L1 (2-acylglycerophosphotidate, n-C14:0) (periplasm) (EC 3.1.1.5), encoded by WP_009726505.1.
- H2O + 1,2-ditetradec-7-enoyl-sn-glycerol 3-phosphate -> 1-tetradec-7-enoyl-sn-glycerol 3-phosphate + H+ + Tetradecenoate (n-C14:1) in the periplasm. Phospholipase A2 (phosphatidate, n-C14:1) (periplasm) (EC 3.1.1.4), encoded by WP_009727358.1.
- 1-tetradec-7-enoyl-sn-glycerol 3-phosphate + H2O -> Glycerol 3-phosphate + H+ + Tetradecenoate (n-C14:1) in the periplasm. Lysophospholipase L1 (2-acylglycerophosphotidate, n-C14:1) (periplasm) (EC 3.1.1.5), encoded by WP_009726505.1.
- H2O + 1,2-dihexadecanoyl-sn-glycerol 3-phosphate -> 1-hexadecanoyl-sn-glycerol 3-phosphate + H+ + Hexadecanoate (n-C16:0) in the periplasm. Phospholipase A2 (phosphatidate, n-C16:0) (periplasm) (EC 3.1.1.4), encoded by WP_009727358.1.
- 1-hexadecanoyl-sn-glycerol 3-phosphate + H2O -> Glycerol 3-phosphate + H+ + Hexadecanoate (n-C16:0) in the periplasm. Lysophospholipase L1 (2-acylglycerophosphotidate, n-C16:0) (periplasm) (EC 3.1.1.5), encoded by WP_009726505.1.
- H2O + 1,2-dihexadec-9-enoyl-sn-glycerol 3-phosphate -> 1-hexadec-9-enoyl-sn-glycerol 3-phosphate + H+ + Hexadecenoate (n-C16:1) in the periplasm. Phospholipase A2 (phosphatidate, n-C16:1) (periplasm), encoded by WP_009727358.1.
- 1-hexadec-9-enoyl-sn-glycerol 3-phosphate + H2O -> Glycerol 3-phosphate + H+ + Hexadecenoate (n-C16:1) in the periplasm. Lysophospholipase L1 (2-acylglycerophosphotidate, n-C16:1) (periplasm), encoded by WP_009726505.1.
- H2O + 1,2-dioctadecanoyl-sn-glycerol 3-phosphate -> 1-octadecanoyl-sn-glycerol 3-phosphate + H+ + Octadecanoate (n-C18:0) in the periplasm. Phospholipase A2 (phosphatidate, n-C18:0) (periplasm) (EC 3.1.1.4), encoded by WP_009727358.1.
- 1-octadecanoyl-sn-glycerol 3-phosphate + H2O -> Glycerol 3-phosphate + H+ + Octadecanoate (n-C18:0) in the periplasm. Lysophospholipase L1 (2-acylglycerophosphotidate, n-C18:0) (periplasm) (EC 3.1.1.5), encoded by WP_009726505.1.
- H2O + 1,2-dioctadec-11-enoyl-sn-glycerol 3-phosphate -> 1-octadec-11-enoyl-sn-glycerol 3-phosphate + H+ + Octadecenoate (n-C18:1) in the periplasm. Phospholipase A2 (phosphatidate, n-C18:1) (periplasm), encoded by WP_009727358.1.
- 1-octadec-11-enoyl-sn-glycerol 3-phosphate + H2O -> Glycerol 3-phosphate + H+ + Octadecenoate (n-C18:1) in the periplasm. Lysophospholipase L1 (2-acylglycerophosphotidate, n-C18:1) (periplasm), encoded by WP_009726505.1.
- H2O + Phosphatidylethanolamine (didodecanoyl, n-C12:0) -> 1-Acyl-sn-glycero-3-phosphoethanolamine (n-C12:0) + Dodecanoate (n-C12:0) + H+ in the periplasm. Phospholipase A2 (phosphatidylethanolamine, n-C12:0) (periplasm), encoded by WP_009727358.1.
- 1-Acyl-sn-glycero-3-phosphoethanolamine (n-C12:0) + H2O -> Dodecanoate (n-C12:0) + Sn-Glycero-3-phosphoethanolamine + H+ in the periplasm. Lysophospholipase L1 (2-acylglycerophosphoethanolamine, n-C12:0) (periplasm), encoded by WP_009726505.1.
- H2O + Phosphatidylethanolamine (ditetradecanoyl, n-C14:0) -> 1-Acyl-sn-glycero-3-phosphoethanolamine (n-C14:0) + H+ + Tetradecanoate (n-C14:0) in the periplasm. Phospholipase A2 (phosphatidylethanolamine, n-C14:0) (periplasm), encoded by WP_009727358.1.
- 1-Acyl-sn-glycero-3-phosphoethanolamine (n-C14:0) + H2O -> Sn-Glycero-3-phosphoethanolamine + H+ + Tetradecanoate (n-C14:0) in the periplasm. Lysophospholipase L1 (2-acylglycerophosphoethanolamine, n-C14:0) (periplasm), encoded by WP_009726505.1.
- H2O + Phosphatidylethanolamine (ditetradec-7-enoyl, n-C14:1) -> 1-Acyl-sn-glycero-3-phosphoethanolamine (n-C14:1) + H+ + Tetradecenoate (n-C14:1) in the periplasm. Phospholipase A2 (phosphatidylethanolamine, n-C14:1) (periplasm), encoded by WP_009727358.1.
- 1-Acyl-sn-glycero-3-phosphoethanolamine (n-C14:1) + H2O -> Sn-Glycero-3-phosphoethanolamine + H+ + Tetradecenoate (n-C14:1) in the periplasm. Lysophospholipase L1 (2-acylglycerophosphoethanolamine, n-C14:1) (periplasm), encoded by WP_009726505.1.
- H2O + Phosphatidylethanolamine (dihexadecanoyl, n-C16:0) -> 1-Acyl-sn-glycero-3-phosphoethanolamine (n-C16:0) + H+ + Hexadecanoate (n-C16:0) in the periplasm. Phospholipase A2 (phosphatidylethanolamine, n-C16:0) (periplasm), encoded by WP_009727358.1.
- 1-Acyl-sn-glycero-3-phosphoethanolamine (n-C16:0) + H2O -> Sn-Glycero-3-phosphoethanolamine + H+ + Hexadecanoate (n-C16:0) in the periplasm. Lysophospholipase L1 (2-acylglycerophosphoethanolamine, n-C16:0) (periplasm), encoded by WP_009726505.1.
- H2O + Phosphatidylethanolamine (dihexadec-9enoyl, n-C16:1) -> 1-Acyl-sn-glycero-3-phosphoethanolamine (n-C16:1) + H+ + Hexadecenoate (n-C16:1) in the periplasm. Phospholipase A2 (phosphatidylethanolamine, n-C16:1) (periplasm), encoded by WP_009727358.1.
- 1-Acyl-sn-glycero-3-phosphoethanolamine (n-C16:1) + H2O -> Sn-Glycero-3-phosphoethanolamine + H+ + Hexadecenoate (n-C16:1) in the periplasm. Lysophospholipase L1 (2-acylglycerophosphoethanolamine, n-C16:1) (periplasm), encoded by WP_009726505.1.
- H2O + Phosphatidylethanolamine (dioctadecanoyl, n-C18:0) -> 1-Acyl-sn-glycero-3-phosphoethanolamine (n-C18:0) + H+ + Octadecanoate (n-C18:0) in the periplasm. Phospholipase A2 (phosphatidylethanolamine, n-C18:0) (periplasm), encoded by WP_009727358.1.
- 1-Acyl-sn-glycero-3-phosphoethanolamine (n-C18:0) + H2O -> Sn-Glycero-3-phosphoethanolamine + H+ + Octadecanoate (n-C18:0) in the periplasm. Lysophospholipase L1 (2-acylglycerophosphoethanolamine, n-C18:0) (periplasm), encoded by WP_009726505.1.
- H2O + Phosphatidylethanolamine (dioctadec-11-enoyl, n-C18:1) -> 1-Acyl-sn-glycero-3-phosphoethanolamine (n-C18:1) + H+ + Octadecenoate (n-C18:1) in the periplasm. Phospholipase A2 (phosphatidylethanolamine, n-C18:1) (periplasm), encoded by WP_009727358.1.
- 1-Acyl-sn-glycero-3-phosphoethanolamine (n-C18:1) + H2O -> Sn-Glycero-3-phosphoethanolamine + H+ + Octadecenoate (n-C18:1) in the periplasm. Lysophospholipase L1 (2-acylglycerophosphoethanolamine, n-C18:1) (periplasm), encoded by WP_009726505.1.

Genes: WP_083859217.1, WP_009726545.1, WP_009726821.1, WP_009725176.1, WP_009725416.1, WP_009725688.1, WP_009725205.1, WP_009725334.1, WP_009726857.1, WP_009726505.1, WP_009726100.1, WP_009726627.1, WP_009726704.1, WP_009727358.1, WP_009727499.1, WP_009726051.1